PlantSEED subsystem: Beta alanine biosynthesis

Organism: Populus trichocarpa. PlantSEED functional roles with their genes and reactions; genes were assigned by protein similarity to curated Arabidopsis enzymes.

Beta-ureidopropionase (EC 3.5.1.6)
  genes: Potri.007G115900
  H2O + 2 H+ + 3-Ureidopropanoate => CO2 + NH3 + beta-Alanine
Dihydropyrimidine dehydrogenase (EC 1.3.1.2)
  genes: Potri.012G043300, Potri.015G030600
  NADP + Hydrouracil <=> NADPH + H+ + Uracil
Dihydropyrimidinase (EC 3.5.2.2)
  genes: Potri.001G273400, Potri.009G067700
  H2O + Hydrouracil <=> H+ + 3-Ureidopropanoate

Class: Amino acids

MetaCyc pathways covered: uracil degradation I (reductive)